One subsystem of EMBL GEMs Aquimarina amphilecti DSM 25232, a genome-scale metabolic model of Aquimarina amphilecti DSM 25232: 3 reactions and 2 genes.
The model file names no subsystems; reactions are grouped by the subsystem or pathway that their identifiers have in BiGG, VMH, KEGG or MetaCyc, so a group may be only a fragment of its pathway.

1. 6-phospho-beta-galactosidase
   H2O + Lactose-6-phosphate → D-Glucose + D-Galactose 6-phosphate  (cytosol)
   Genes: WP_091407623.1

2. Galactose-6-phosphate isomerase
   D-Galactose 6-phosphate ⇌ D-Tagatose 6-phosphate  (cytosol)

3. Raffinose galactohydrolase, EC 3.2.1.22
   H2O + Raffinose → D-Galactose + Sucrose  (cytosol)
   Genes: WP_091409771.1

Subsystem: Galactose metabolism